EMBL GEMs Lactobacillus concavus DSM 17758: Carbohydrates and related molecules
Organism: Lactobacillus concavus DSM 17758
11 reactions and 9 genes.
The model file names no subsystems; reactions are grouped by the subsystem or pathway that their identifiers have in BiGG, VMH, KEGG or MetaCyc, so a group may be only a fragment of its pathway.

- L-Arabinose + H+ + NADPH <=> NADP+ + L Arabinitol in the cytosol. Arabinose reductase (EC 1.1.1.2, 1.1.1.21), encoded by WP_057823775.1.
- H2O + Cellobiose => 2 D-Glucose in the extracellular space. Beta glucosidase  cellobiose (EC 3.2.1.21, 3.2.1.74), encoded by WP_057824621.1.
- H2O + Alpha Methyl D glucoside => D-Glucose + Methanol in the extracellular space. Beta glucosidase  methyl alpha D glucoside (EC 3.2.1.21), encoded by WP_057824621.1.
- H2O + Beta Methylglucoside => D-Glucose + Methanol in the extracellular space. Beta glucosidase (EC 3.2.1.21), encoded by WP_057824621.1.
- 2 Glyoxylate + H+ => CO2 + 2 Hydroxy 3 oxopropanoate in the cytosol. Glyoxalate carboligase (EC 4.1.1.47), encoded by WP_057823892.1.
- (R)-Glycerate + NAD+ <=> H+ + NADH + 2 Hydroxy 3 oxopropanoate in the cytosol. 2 hydroxy 3 oxopropionate reductase  NAD (EC 1.1.1, 1.1.1.60), encoded by WP_057825901.1.
- ATP + D Gluconate => 6-Phospho-D-gluconate + ADP + H+ in the cytosol. Gluconokinase (EC 2.7.1.12), encoded by WP_057825019.1.
- 3 H2O + Alpha L Arabinan => 3 L-Arabinose in the extracellular space. Alpha N arabinofuranosidase, encoded by WP_057823324.1.
- 2 H2O + Dextrin => 2 D-Glucose in the cytosol. Maltodextrin glucosidase  dextrin, encoded by WP_057825088.1.
- Beta D glucose 6 phosphate <=> Beta D Glucose 1 phosphate in the cytosol. B phosphoglucomutase (EC 5.4.2.6), encoded by WP_057824296.1.
- H2O + Salicin 6-phosphate => D-Glucose 6-phosphate + 2 Hydroxymethyl phenol in the cytosol. Salicin 6 phosphate glucohydrolase (EC 3.2.1.86), encoded by WP_057824221.1.

Genes: WP_057823775.1, WP_057824621.1, WP_057823892.1, WP_057825019.1, WP_057825901.1, WP_057823324.1, WP_057825088.1, WP_057824296.1, WP_057824221.1